IMP biosynthesis via salvage pathway in Clostridium homopropionicum DSM 5847

Class: Purine metabolism. Proteins placed by automatic annotation (unreviewed entries).

Sub-pathway: IMP from hypoxanthine
Step 1 of 1: hypoxanthine phosphoribosyltransferase (EC 2.4.2.8). Genes: hpt (CLHOM_28110, A0A0L6Z730)
  GMP + diphosphate = guanine + 5-phospho-alpha-D-ribose 1-diphosphate [RHEA:25424]
  IMP + diphosphate = hypoxanthine + 5-phospho-alpha-D-ribose 1-diphosphate [RHEA:17973]
